L-serine biosynthesis in Gluconacetobacter asukensis

Class: Amino-acid biosynthesis. Proteins placed by automatic annotation (unreviewed entries).

Sub-pathway: L-serine from 3-phospho-D-glycerate
Step 1 of 3: phosphoglycerate dehydrogenase (EC 1.1.1.95); 2-oxoglutarate reductase (EC 1.1.1.399). Genes: serA (HLH35_08260, A0A7W4IZX1)
  (2R)-3-phosphoglycerate + NAD(+) = 3-phosphooxypyruvate + NADH + H(+) [RHEA:12641]
  (R)-2-hydroxyglutarate + NAD(+) = 2-oxoglutarate + NADH + H(+) [RHEA:49612]
Step 2 of 3: phosphoserine transaminase (EC 2.6.1.52). Genes: HLH35_11025 (A0A7W4J0Y6)
  O-phospho-L-serine + 2-oxoglutarate = 3-phosphooxypyruvate + L-glutamate [RHEA:14329]
Step 3 of 3: phosphoserine phosphatase (EC 3.1.3.3). Genes: serB (HLH35_18540, A0A7W4J3J6)
  O-phospho-L-serine + H2O = L-serine + phosphate [RHEA:21208]
  O-phospho-D-serine + H2O = D-serine + phosphate [RHEA:24873]
